A KEGG organism pathway
Organism: Novosphingobium resinovorum (Prokaryotes > Bacteria > Alphaproteobacteria > Novosphingobium)
The steps and any description are KEGG's general ones. This genome's genes are matched to them by orthology.

## Reactions
Delta7-Avenasterol => 5-Dehydroavenasterol. Delta7-Avenasterol + 2 Ferrocytochrome b5 + Oxygen + 2 H+ <=> 5-Dehydroavenasterol + 2 Ferricytochrome b5 + 2 H2O (R07486, EC 1.14.19.20). Catalysed by Delta7-sterol 5-desaturase: BES08_14035.
Episterol => 5-Dehydroepisterol. Episterol + 2 Ferrocytochrome b5 + Oxygen + 2 H+ <=> 5-Dehydroepisterol + 2 Ferricytochrome b5 + 2 H2O (R07491, EC 1.14.19.20). Catalysed by Delta7-sterol 5-desaturase: BES08_14035.
Lathosterol => 7-Dehydrocholesterol. Lathosterol + 2 Ferrocytochrome b5 + Oxygen + 2 H+ <=> 7-Dehydrocholesterol + 2 Ferricytochrome b5 + 2 H2O (R07215, EC 1.14.19.20). Catalysed by Delta7-sterol 5-desaturase: BES08_14035.
Episterol => 5,7,24(28)-Ergostatrienol. Episterol + 2 Ferrocytochrome b5 + Oxygen + 2 H+ <=> 5,7,24(28)-Ergostatrienol + 2 Ferricytochrome b5 + 2 H2O (R07505). Catalysed by Delta7-sterol 5-desaturase: BES08_14035.

This pathway is Steroid biosynthesis - Novosphingobium resinovorum.
KEGG pathway nre00100
Class: Metabolism > Lipid metabolism
